MapMan bin: Lipid metabolism > galactolipid and sulfolipid biosynthesis > monogalactosyldiacylglycerol synthase (MGD)
Species: Anthoceros agrestis
Database: MapMan bin assignment (PLAZA 5.0)
Identifier: 5.3.2
Parent bin: Lipid metabolism > galactolipid and sulfolipid biosynthesis

Genes assigned to this bin (1):
- AagrBONN_evm.TU.Sc2ySwM_228.5020
